L-lysine biosynthesis via DAP pathway in Faecalibacterium langellae

Class: Amino-acid biosynthesis. Proteins placed by automatic annotation (unreviewed entries).

Sub-pathway: (S)-tetrahydrodipicolinate from L-aspartate
Step 1 of 4: aspartate kinase (EC 2.7.2.4). Genes: CGS46_09945 (A0A2A6ZRB0)
  L-aspartate + ATP = 4-phospho-L-aspartate + ADP [RHEA:23776]
Step 3 of 4: 4-hydroxy-tetrahydrodipicolinate synthase (EC 4.3.3.7). Genes: dapA (CGS46_11260, A0A2A6Z9A4)
  L-aspartate 4-semialdehyde + pyruvate = (2S,4S)-4-hydroxy-2,3,4,5-tetrahydrodipicolinate + H2O + H(+) [RHEA:34171]
Step 4 of 4: 4-hydroxy-tetrahydrodipicolinate reductase (EC 1.17.1.8). Genes: dapB (CGS46_11255, A0A2A6Z997)
  (S)-2,3,4,5-tetrahydrodipicolinate + NAD(+) + H2O = (2S,4S)-4-hydroxy-2,3,4,5-tetrahydrodipicolinate + NADH + H(+) [RHEA:35323]
  (S)-2,3,4,5-tetrahydrodipicolinate + NADP(+) + H2O = (2S,4S)-4-hydroxy-2,3,4,5-tetrahydrodipicolinate + NADPH + H(+) [RHEA:35331]

Sub-pathway: LL-2,6-diaminopimelate from (S)-tetrahydrodipicolinate (aminotransferase route)
Step 1 of 1: LL-diaminopimelate aminotransferase (EC 2.6.1.83). Genes: dapL (CGS46_13905, A0A2A6Z895)
  (2S,6S)-2,6-diaminopimelate + 2-oxoglutarate = (S)-2,3,4,5-tetrahydrodipicolinate + L-glutamate + H2O + H(+) [RHEA:23988]

Sub-pathway: DL-2,6-diaminopimelate from LL-2,6-diaminopimelate
Step 1 of 1: diaminopimelate epimerase (EC 5.1.1.7). Genes: dapF (CGS46_13910, A0A2A6Z8D2)
  (2S,6S)-2,6-diaminopimelate = meso-2,6-diaminopimelate [RHEA:15393]
